LPS lipid A biosynthesis in Anaerobacillus isosaccharinicus

Class: Bacterial outer membrane biogenesis. Proteins placed by automatic annotation (unreviewed entries).

Member: glucosamine-1-phosphate N-acetyltransferase (EC 2.3.1.157); UDP-N-acetylglucosamine diphosphorylase (EC 2.7.7.23). Genes: glmU (AWH56_007560, A0A7S7RCZ2)
  alpha-D-glucosamine 1-phosphate + acetyl-CoA = N-acetyl-alpha-D-glucosamine 1-phosphate + CoA + H(+) [RHEA:13725]
  N-acetyl-alpha-D-glucosamine 1-phosphate + UTP + H(+) = UDP-N-acetyl-alpha-D-glucosamine + diphosphate [RHEA:13509]
